phosphatidylcholine biosynthesis III

Organism: Arabidopsis halleri
Source: AhalleriCyc enzyme list, placed on PMN pathways by enzyme name (computationally predicted pathway/genome database)

Reaction steps:
1. S-adenosyl-L-methionine + O-phosphoethanolamine => H+ + S-adenosyl-L-homocysteine + N-methylethanolamine phosphate (EC 2.1.1.103; 2.1.1.103-RXN)
   enzyme: phosphoethanolamine N-methyltransferase, encoded by Ah2G24760, Ah6G15670, Ah1G04030, Ah3G09660, Ah1G46220, Ah3G21640, Ah6G06160
2. H+ + N-methylethanolamine phosphate + CTP => CDP-N-methylethanolamine + diphosphate (EC 2.7.7.57; 2.7.7.57-RXN)
   no enzyme is linked to this step in the database
3. CDP-N-methylethanolamine + a 1,2-diacyl-sn-glycerol => a phosphatidyl-N-methylethanolamine + CMP + H+ (EC 2.7.8; RXN4FS-1)
   no enzyme is linked to this step in the database
4. S-adenosyl-L-methionine + a phosphatidyl-N-methylethanolamine => a phosphatidyl-N-dimethylethanolamine + H+ + S-adenosyl-L-homocysteine (EC 2.1.1.71; 2.1.1.71-RXN)
   enzyme: phosphatidyl-N-methylethanolamine N-methyltransferase, encoded by Ah2G32560
5. S-adenosyl-L-methionine + a phosphatidyl-N-dimethylethanolamine => a phosphatidylcholine + S-adenosyl-L-homocysteine + H+ (EC 2.1.1.71; RXN4FS-2)
   no enzyme is linked to this step in the database

Genes (8): Ah2G24760, Ah6G15670, Ah1G04030, Ah3G09660, Ah1G46220, Ah3G21640, Ah6G06160, Ah2G32560

Identifier: PWY4FS-3
Pathway class: Phosphatidylcholine Biosynthesis
Evidence in the reference record: experimental
References: PMID 16666464, 16666397, 7998981

Summary (from the reference record of this pathway):
Phosphatidylcholine is one of the major constituents of membrane phospholipids (see superpathway of phospholipid biosynthesis II (plants)). The phosphatidylcholine biosynthetic pathways vary among different organisms. There are at least four alternative routes have been reported in plants. Two additional routes were reported in animals[PMID 438165] and bacteria[PMID 10858449]. 1) The Kennedy pathway (phosphatidylcholine biosynthesis I) depends on choline kinase and on the availability of choline. 2) The second pathway (phosphatidylcholine biosynthesis II) depends on three consecutive N-methylation steps that are carried out on phospho-bases, phosphoethanolamine, phospho-N-methylethanolamine, and phospho-N-dimethylethanolamine. 3) The third pathway (depicted here) depends on an initial N-methylation with phospho-base phosphoethanolamine, and followed by two downstream N-methylations on phosphatidyl-bases, phosphatidyl-N-methylethanolamine and phosphatidyl-N-dimethylethanolamine. In plants, phosphatidyl-N-methylethanolamine is believed to be derived from CDP-methylethanolamine, whereas in animals, it is a direct methylation product from phosphatidylethanolamine[PMID 438165]. 4) The forth pathway (phosphatidylcholine biosynthesis IV) depends on two N-methylations with phospho-base phosphoethanolamine and phospho-N-methylethanolamine, followed by a downstream N-methylation on phosphatidyl-base phosphatidyl-N-dimethylethanolamine. Radio tracer experiments with crude cell extracts suggested such a pathway in soybean and carrot [PMID 16666464].
